Pentose and glucuronate interconversion in Glossina brevipalpis

Class: Carbohydrate metabolism. Proteins placed by automatic annotation (unreviewed entries).

Member: glucuronate isomerase (EC 5.3.1.12). Genes: GBRI000171 (A0A1A9VZ90)
  D-glucuronate = D-fructuronate [RHEA:13049]
